Predicted complex ARL3-AURKA-CDK5RAP2-CEP131 and others
Organism: Homo sapiens
Complex Portal accession: CPX-26238

Components:
1. PLEKHG3 (Pleckstrin homology domain-containing family G member 3, UniProt A1L390)
2. KIF2A (Kinesin-like protein KIF2A, UniProt O00139)
3. AURKA (Aurora kinase A, UniProt O14965)
4. CEP290 (Centrosomal protein of 290 kDa, UniProt O15078)
5. CETN3 (Centrin-3, UniProt O15182)
6. RAB11FIP3 (Rab11 family-interacting protein 3, UniProt O75154)
7. CEP152 (Centrosomal protein of 152 kDa, UniProt O94986)
8. PCNT (Pericentrin, UniProt O95613)
9. CEP43 (Centrosomal protein 43, UniProt O95684)
10. PSMB5 (Proteasome subunit beta type-5, UniProt P28074)
11. ARL3 (ADP-ribosylation factor-like protein 3, UniProt P36405)
12. CETN2 (Centrin-2, UniProt P41208)
13. MAPKAPK2 (MAP kinase-activated protein kinase 2, UniProt P49137)
14. NUP107 (Nuclear pore complex protein Nup107, UniProt P57740)
15. UBXN2A (UBX domain-containing protein 2A, UniProt P68543)
16. SLC18A2 (Synaptic vesicular amine transporter, UniProt Q05940)
17. FCHO2 (F-BAR domain only protein 2, UniProt Q0JRZ9)
18. DNAH14 (Dynein axonemal heavy chain 14, UniProt Q0VDD8)
19. CRMP1 (Dihydropyrimidinase-related protein 1, UniProt Q14194)
20. RAB11B (Ras-related protein Rab-11B, UniProt Q15907)
21. CSPP1 (Centrosome and spindle pole-associated protein 1, UniProt Q1MSJ5)
22. ERCC6L (DNA excision repair protein ERCC-6-like, UniProt Q2NKX8)
23. KLHL12 (Kelch-like protein 12, UniProt Q53G59)
24. CEP170 (Centrosomal protein of 170 kDa, UniProt Q5SW79)
25. CEP350 (Centrosome-associated protein 350, UniProt Q5VT06)
26. MAP4K3 (Mitogen-activated protein kinase kinase kinase kinase 3, UniProt Q8IVH8)
27. MAP7D3 (MAP7 domain-containing protein 3, UniProt Q8IWC1)
28. SPICE1 (Spindle and centriole-associated protein 1, UniProt Q8N0Z3)
29. FGF11 (Fibroblast growth factor 11, UniProt Q92914)
30. EEF1AKMT3 (EEF1A lysine methyltransferase 3, UniProt Q96AZ1)
31. RMDN1 (Regulator of microtubule dynamics protein 1, UniProt Q96DB5)
32. CEP20 (Centrosomal protein 20, UniProt Q96NB1)
33. NEK1 (Serine/threonine-protein kinase Nek1, UniProt Q96PY6)
34. MTMR9 (Myotubularin-related protein 9, UniProt Q96QG7)
35. CDK5RAP2 (CDK5 regulatory subunit-associated protein 2, UniProt Q96SN8)
36. TUBGCP2 (Gamma-tubulin complex component 2, UniProt Q9BSJ2)
37. LMF2 (Lipase maturation factor 2, UniProt Q9BU23)
38. CEP250 (Centrosome-associated protein CEP250, UniProt Q9BV73)
39. RAB11FIP5 (Rab11 family-interacting protein 5, UniProt Q9BXF6)
40. RRAGD (Ras-related GTP-binding protein D, UniProt Q9NQL2)
41. CEP72 (Centrosomal protein of 72 kDa, UniProt Q9P209)
42. KLHL21 (Kelch-like protein 21, UniProt Q9UJP4)
43. CEP131 (Centrosomal protein of 131 kDa, UniProt Q9UPN4)
44. CLEC11A (C-type lectin domain family 11 member A, UniProt Q9Y240)
45. PLEKHA6 (Pleckstrin homology domain-containing family A member 6, UniProt Q9Y2H5)
46. FNDC3A (Fibronectin type-III domain-containing protein 3A, UniProt Q9Y2H6)

Evidence: machine learning method evidence used in automatic assertion (ECO:0008004)